# Protein translocation > chloroplast > inner envelope TIC translocation system > AAA-ATPase motor complex

Organism: Solanum tuberosum
Source: MapMan bin assignment (Mercator4 v7, UniTato)

Protein translocation > chloroplast > inner envelope TIC translocation system > AAA-ATPase motor complex > FtsH12-FtsHi subcomplex (5):
Soltu.DM.02G004240, Soltu.DM.02G018480, Soltu.DM.04G025260, Soltu.DM.08G029460, Soltu.DM.12G010310

Protein translocation > chloroplast > inner envelope TIC translocation system > AAA-ATPase motor complex > regulatory component *(YCF2) (15):
Soltu.DM.05G023800, Soltu.DM.12G017310, Soltu.DM.12G017300, Soltu.DM.11G016210, Sotub05g021530, Sotub04g015350, Soltu.DM.01G014590, PGSC0003DMG400020691, Soltu.DM.11G016220, Soltu.DM.01G014600, Sotub09g014050, Sotub08g016590, Soltu.DM.07G005490, Soltu.DM.01G010260, Sotub01g013190

Protein translocation > chloroplast > inner envelope TIC translocation system > AAA-ATPase motor complex > malate dehydrogenase component (2):
- Soltu.DM.03G030110
- Soltu.DM.09G027890

Identifier: 23.1.3.4
Parent bin: Protein translocation > chloroplast > inner envelope TIC translocation system
Child terms with annotated genes: Protein translocation > chloroplast > inner envelope TIC translocation system > AAA-ATPase motor complex > FtsH12-FtsHi subcomplex (5); Protein translocation > chloroplast > inner envelope TIC translocation system > AAA-ATPase motor complex > regulatory component *(YCF2) (15); Protein translocation > chloroplast > inner envelope TIC translocation system > AAA-ATPase motor complex > malate dehydrogenase component (2)
